MAPK signaling pathway - fly - Dasypus novemcinctus (nine-banded armadillo)
KEGG pathway dnm04013
Organism: Dasypus novemcinctus (nine-banded armadillo) (Eukaryotes > Animals > Mammals > other Eutheria)
The steps and any description are KEGG's general ones. This genome's genes are matched to them by orthology.
Class: Environmental Information Processing > Signal transduction

## Interactions and regulation (reference wiring, genes placed by orthology)
* EGFR activates SHC1.
* SHC1 activates SOS2.
* SOS2 activates KRAS.
* KRAS activates BRAF.
* BRAF binds YWHAQ group (YWHAQ, YWHAB, YWHAZ, 101442624 [YWHAB_Q_Z]).
* BRAF phosphorylates MAP2K1.
* MAP2K1 phosphorylates MAPK1/MAPK3.
* MAPK1/MAPK3 inhibits CIC, TLE3 group (TLE3, TLE6, TLE2, TLE1, TLE4) and ETV6/ETV7 by phosphorylation.
* MAPK1/MAPK3 phosphorylates ETS1.
* ETS1 induces expression of PROX1.
* TLE3 group represses expression of NR2E1.
* CIC represses expression of NR2E1.
* ETV6/ETV7 represses expression of PROX1.
* RASA1 inhibits KRAS.
* ROS1 activates GRB2 and PTPN11.
* GRB2 activates SOS2.
* PTPN11 activates GRB2.
* SPRY2 inhibits GRB2.
* SPRY2 activates RASA3.
* RASA3 inhibits KRAS.
* PPP2CA/PPP2CB dephosphorylates KSR2 and BRAF.
* KSR2 binds YWHAQ group.
* CNKSR2 activates BRAF.
* CNKSR2 binds SAMD12/SAMD10.
* IPO7 activates MAPK1/MAPK3.
* XPO1 inhibits ETV6/ETV7.
* SIAH1 binds TBL1XR1/TBL1X/101411787 [TBL1].
* SIAH1 activates UBE2D2 group (UBE2D2, UBE2D3, UBE2D1, 111764391 [UBE2D]).
* FRK phosphorylates DOK2.
* SRC phosphorylates DOK2.
* TEC phosphorylates DOK2.
* RREB1 inhibits JUN.
* JUN induces expression of BMP4, PFN2 group (PFN2, PFN3, PFN1, PFN4, 101411780 [PFN]) and DUSP10.
* DUSP10 inhibits MAPK10/MAPK8/MAPK9 by dephosphorylation.
* MAPK10/MAPK8/MAPK9 phosphorylates JUN.
* MAPK10/MAPK8/MAPK9 inhibits ETV6/ETV7 by phosphorylation.
* ETV6/ETV7 represses expression of BMP4, PFN2 group and DUSP10.
* RAC1 activates MAP3K9.
* MAP3K9 phosphorylates MAP2K7.
* MAP2K7 phosphorylates MAPK10/MAPK8/MAPK9.
* PPM1B inhibits MAP3K9 and MAP3K7 by dephosphorylation.
* MAP3K7 phosphorylates MAP2K7 and MAP2K4.
* MAP2K4 phosphorylates MAPK10/MAPK8/MAPK9.
* STRN4/STRN/STRN3 binds MAPK10/MAPK8/MAPK9, MAP2K7 and JUN.
* CYLD activates TRAF6.
* TRAF6 binds MAP3K7.
* TAB2 binds TRAF6 and MAP3K7.
* BMP4 activates BMPR1B.
* BMPR1B acts indirectly on MAPK12 group (MAPK12, MAPK11, MAPK14, MAPK13).
* MAPK12 group phosphorylates ATF2 and MEF2A.
* MAPK12 group indirectly induces expression of TBX2.
* ATF2 induces expression of DUOX2/DUOX1.
* MEF2A induces expression of SOD2.

## Genes
* ETS1 (101426661): protein C-ets-1 isoform X1 [K02678]
* SOS2 (101433544): son of sevenless homolog 2 [K03099]
* TRAF6 (101438500): TNF receptor-associated factor 6 [K03175; EC 2.3.2.27]
* ETV6 (101422791): transcription factor ETV6 [K03211]
* ETV7 (101428806): transcription factor ETV7 isoform X4 [K03211]
* RASA1 (101445868): ras GTPase-activating protein 1 [K04352]
* EGFR (105746538): epidermal growth factor receptor [K04361; EC 2.7.10.1]
* GRB2 (101422156): growth factor receptor-bound protein 2 [K04364]
* BRAF (101411989): LOW QUALITY PROTEIN: serine/threonine-protein kinase B-raf [K04365; EC 2.7.11.1]
* MAP2K1 (101435268): dual specificity mitogen-activated protein kinase kinase 1 isoform X1 [K04368; EC 2.7.12.2]
* MAPK1 (101430570): mitogen-activated protein kinase 1 [K04371; EC 2.7.11.24]
* MAPK3 (101435742): mitogen-activated protein kinase 3 [K04371; EC 2.7.11.24]
* PPP2CA (101411009): serine/threonine-protein phosphatase 2A catalytic subunit alpha isoform [K04382; EC 3.1.3.16]
* PPP2CB (101433564): serine/threonine-protein phosphatase 2A catalytic subunit beta isoform [K04382; EC 3.1.3.16]
* RAC1 (101421086): LOW QUALITY PROTEIN: ras-related C3 botulinum toxin substrate 1 [K04392]
* TAB2 (101447376): TGF-beta-activated kinase 1 and MAP3K7-binding protein 2 isoform X1 [K04404]
* MAP3K9 (101435256): mitogen-activated protein kinase kinase kinase 9 isoform X2 [K04417; EC 2.7.11.25]
* MAP3K5 (101411083): mitogen-activated protein kinase kinase kinase 5 [K04426; EC 2.7.11.25]
* MAP3K7 (101416090): mitogen-activated protein kinase kinase kinase 7 isoform X1 [K04427; EC 2.7.11.25]
* MAP3K4 (101435792): mitogen-activated protein kinase kinase kinase 4 isoform X2 [K04428; EC 2.7.11.25]
* MAP2K4 (101415898): dual specificity mitogen-activated protein kinase kinase 4 isoform X1 [K04430; EC 2.7.12.2]
* MAP2K7 (101420451): dual specificity mitogen-activated protein kinase kinase 7 isoform X1 [K04431; EC 2.7.12.2]
* MAPK10 (101416102): mitogen-activated protein kinase 10 isoform X1 [K04440; EC 2.7.11.24]
* MAPK8 (101421932): mitogen-activated protein kinase 8 isoform X1 [K04440; EC 2.7.11.24]
* MAPK9 (101423710): mitogen-activated protein kinase 9 [K04440; EC 2.7.11.24]
* MAPK12 (101415496): mitogen-activated protein kinase 12 isoform X2 [K04441; EC 2.7.11.24]
* MAPK11 (101416217): mitogen-activated protein kinase 11 isoform X1 [K04441; EC 2.7.11.24]
* MAPK14 (101425795): mitogen-activated protein kinase 14 isoform X1 [K04441; EC 2.7.11.24]
* MAPK13 (101426841): mitogen-activated protein kinase 13 isoform X2 [K04441; EC 2.7.11.24]
* JUN (101412001): transcription factor AP-1 [K04448]
* ATF2 (101414225): cyclic AMP-dependent transcription factor ATF-2 isoform X1 [K04450]
* PPM1B (101440611): protein phosphatase 1B isoform X1 [K04461; EC 3.1.3.16]
* TLE3 (101419567): LOW QUALITY PROTEIN: transducin-like enhancer protein 3 [K04497]
* TLE6 (101430209): transducin-like enhancer protein 6 [K04497]
* TLE2 (101430645): transducin-like enhancer protein 2 [K04497]
* TLE1 (101441452): transducin-like enhancer protein 1 isoform X1 [K04497]
* TLE4 (101445025): transducin-like enhancer protein 4 isoform X1 [K04497]
* SIAH1 (101422302): E3 ubiquitin-protein ligase SIAH1 isoform X1 [K04506; EC 2.3.2.27]
* 101411787: LOW QUALITY PROTEIN: F-box-like/WD repeat-containing protein TBL1XR1 [K04508]
* TBL1XR1 (101413575): F-box-like/WD repeat-containing protein TBL1XR1 [K04508]
* TBL1X (101442817): F-box-like/WD repeat-containing protein TBL1X [K04508]
* SOD2 (101426028): superoxide dismutase [Mn], mitochondrial [K04564; EC 1.15.1.1]
* BMP4 (101420561): bone morphogenetic protein 4 isoform X1 [K04662]
* ROS1 (101446630): proto-oncogene tyrosine-protein kinase ROS [K05088; EC 2.7.10.1]
* SRC (101426457): proto-oncogene tyrosine-protein kinase Src [K05704; EC 2.7.10.2]
* 101411780: profilin-2-like [K05759]
* PFN2 (101429306): profilin-2 isoform X2 [K05759]
* PFN3 (101432103): profilin-3 [K05759]
* PFN1 (101436051): profilin-1 [K05759]
* PFN4 (111758723): profilin-4 [K05759]
* SHC1 (101438260): SHC-transforming protein 1 [K06279]
* UBE2D2 (101414395): ubiquitin-conjugating enzyme E2 D2 [K06689; EC 2.3.2.23]
* UBE2D3 (101429606): ubiquitin-conjugating enzyme E2 D3 isoform X2 [K06689; EC 2.3.2.23]
* UBE2D1 (101439968): ubiquitin-conjugating enzyme E2 D1 isoform X2 [K06689; EC 2.3.2.23]
* 111764391: ubiquitin-conjugating enzyme E2 D [K06689; EC 2.3.2.23]
* PTPN11 (101435063): tyrosine-protein phosphatase non-receptor type 11 isoform X2 [K07293; EC 3.1.3.48]
* TEC (101411994): tyrosine-protein kinase Tec isoform X2 [K07364; EC 2.7.10.2]
* KRAS (101412233): GTPase KRas isoform X4 [K07827]
* NR2E1 (101423090): nuclear receptor subfamily 2 group E member 1 [K08545]
* CYLD (101443433): ubiquitin carboxyl-terminal hydrolase CYLD isoform X1 [K08601; EC 3.4.19.12]
* FRK (101434690): fyn-related kinase [K08892; EC 2.7.10.2]
* MEF2A (101410904): myocyte-specific enhancer factor 2A isoform X1 [K09260]
* TBX2 (101433583): T-box transcription factor TBX2 [K10176]
* RASA3 (101415925): Ras GTPase-activating protein 3 [K12380]
* DUOX2 (101412118): LOW QUALITY PROTEIN: dual oxidase 2 [K13411; EC 1.6.3.1, 1.11.1.-]
* DUOX1 (101412552): dual oxidase 1 [K13411; EC 1.6.3.1, 1.11.1.-]
* BMPR1B (101423411): bone morphogenetic protein receptor type-1B [K13578; EC 2.7.11.30]
* XPO1 (101438805): exportin-1 [K14290]
* YWHAQ (101419182): 14-3-3 protein theta [K16197]
* YWHAB (101419231): 14-3-3 protein beta/alpha [K16197]
* YWHAZ (101422125): 14-3-3 protein zeta/delta [K16197]
* 101442624: 14-3-3 protein beta/alpha [K16197]
* SPRY2 (101418212): protein sprouty homolog 2 [K17383]
* CNKSR2 (101414734): connector enhancer of kinase suppressor of ras 2 [K17536]
* STRN4 (101418710): striatin-4 [K17608]
* STRN (101419255): striatin [K17608]
* STRN3 (101439346): striatin-3 isoform X1 [K17608]
* KSR2 (101447832): kinase suppressor of Ras 2 [K18529; EC 2.7.11.1]
* RREB1 (101428376): ras-responsive element-binding protein 1 [K20210]
* PROX1 (101415222): prospero homeobox protein 1 isoform X1 [K20211]
* DUSP10 (101441820): dual specificity protein phosphatase 10 [K20216; EC 3.1.3.16, 3.1.3.48]
* IPO7 (101423536): importin-7 [K20223]
* CIC (101417011): protein capicua homolog isoform X1 [K20225]
* DOK2 (101440425): docking protein 2 [K20234]
* SAMD12 (101425693): sterile alpha motif domain-containing protein 10/12 [K28209]
* SAMD10 (101440021): sterile alpha motif domain-containing protein 10/12 [K28209]
